A KEGG organism pathway
Organism: Actinomyces howellii (Prokaryotes > Bacteria > Actinomycetota > Actinomyces)
Derived from the reference map by orthology, which does not show that the pathway is active here.

Reactions
* L-Asparagine => L-Aspartate. L-Asparagine + H2O <=> L-Aspartate + Ammonia (R00485, EC 3.5.1.1). Catalysed by L-asparaginase: ansA (NCTC11636_01941).
* Dhurrin => (S)-4-Hydroxymandelonitrile. Dhurrin + H2O <=> (S)-4-Hydroxymandelonitrile + beta-D-Glucose (R10035, EC 3.2.1.21). Catalysed by beta-glucosidase: bglB_1 (NCTC11636_01007), bglX (NCTC11636_01967), bglB_2 (NCTC11636_02273).
* Glycine <=> L-Serine. 5,10-Methylenetetrahydrofolate + Glycine + H2O <=> Tetrahydrofolate + L-Serine (R00945, EC 2.1.2.1). Catalysed by glycine hydroxymethyltransferase: glyA1 (NCTC11636_00960).
* Prunasin => Mandelonitrile. Prunasin + H2O <=> Mandelonitrile + D-Glucose (R02558, EC 3.2.1.21). Catalysed by beta-glucosidase: bglB_1, bglX, bglB_2.
* Amygdalin => Prunasin. Prunasin + D-Glucose <=> Amygdalin + H2O (R02985, EC 3.2.1.21). Catalysed by beta-glucosidase: bglB_1, bglX, bglB_2.
* Lotaustralin => (2R)-2-Hydroxy-2-methylbutanenitrile. Lotaustralin + H2O <=> (2R)-2-Hydroxy-2-methylbutanenitrile + beta-D-Glucose (R10039, EC 3.2.1.21). Catalysed by beta-glucosidase: bglB_1, bglX, bglB_2.
* Linamarin => Acetone cyanohydrin. Linamarin + H2O <=> Acetone cyanohydrin + beta-D-Glucose (R10040, EC 3.2.1.21). Catalysed by beta-glucosidase: bglB_1, bglX, bglB_2.

The pathway described above: Cyanoamino acid metabolism - Actinomyces howellii
KEGG pathway ahw00460
Class: Metabolism > Metabolism of other amino acids
